Thiamine metabolism - Desmodus rotundus (common vampire bat)
KEGG pathway dro00730
Organism: Desmodus rotundus (common vampire bat) (Eukaryotes > Animals > Mammals > Chiroptera)
Projected from a reference pathway through KEGG orthologs, so not all of it need apply to this organism.
Class: Metabolism > Metabolism of cofactors and vitamins

## Reactions
  Thiamin monophosphate => Thiamine. Thiamin monophosphate + H2O <=> Thiamine + Orthophosphate (R02135, EC 3.1.3.1, 3.1.3.2). Catalysed by alkaline phosphatase: ALPL (112299186), ALPI (112307888); low molecular weight phosphotyrosine protein phosphatase: ACP1 (112297692).
  Thiamine => Thiamin diphosphate. ATP + Thiamine <=> AMP + Thiamin diphosphate (R00619, EC 2.7.6.2). Catalysed by thiamine pyrophosphokinase: TPK1 (112308370).
  Thiamin diphosphate => Thiamin monophosphate. Thiamin diphosphate + H2O <=> Thiamin monophosphate + Orthophosphate (R00615, EC 3.6.1.15). Catalysed by nucleoside-triphosphatase: NTPCR (112306065).
  Thiamin triphosphate => Thiamin diphosphate. Thiamin triphosphate + H2O <=> Thiamin diphosphate + Orthophosphate (R00618, EC 3.6.1.28). Catalysed by thiamine-triphosphatase: THTPA (112301268).
  Thiamin diphosphate => Thiamin triphosphate. Thiamin diphosphate + ADP <=> Thiamin triphosphate + AMP (R11319, EC 2.7.4.3). Catalysed by adenylate kinase: AK2 (112299331), AK1 (112306426), AK8 (112306473), AK4 (112309289), AK5 (112309301), AK7 (112311806).
  [Enzyme]-cysteine + L-Cysteine => [Enzyme]-S-sulfanylcysteine. [Enzyme]-cysteine + L-Cysteine <=> [Enzyme]-S-sulfanylcysteine + L-Alanine (R07460, EC 2.8.1.7). Catalysed by cysteine desulfurase: NFS1 (112303967).
